Organism: Paenibacillus whitsoniae. Proteins placed by automatic annotation (unreviewed entries).

Sub-pathway: CTP from cytidine
Step 1 of 3: uridine/cytidine kinase (EC 2.7.1.48). Genes: udk (EJQ19_23955, A0A430J7Y2)
  cytidine + ATP = CMP + ADP + H(+) [RHEA:24674]
  uridine + ATP = UMP + ADP + H(+) [RHEA:16825]

Pathway: CTP biosynthesis via salvage pathway (pyrimidine metabolism) in Paenibacillus whitsoniae.
